A KEGG organism pathway
Organism: Acinetobacter junii (Prokaryotes > Bacteria > other Gammaproteobacteria > Acinetobacter)
The steps and any description are KEGG's general ones. This genome's genes are matched to them by orthology.
Only part of this genome's gene assignments is listed here.

[Genes]
* ligA (BVL33_05575): DNA ligase (NAD+) [K01972; EC 6.5.1.2]
* BVL33_12150: replicative DNA helicase [K02314; EC 5.6.2.3]
* BVL33_05855: DNA primase [K02316; EC 2.7.7.101]

The pathway described above: DNA replication - Acinetobacter junii
KEGG pathway ajn03030
Class: Genetic Information Processing > Replication and repair
